# Type II diabetes mellitus - Balaenoptera musculus (blue whale)
KEGG pathway bmus04930
Organism: Balaenoptera musculus (blue whale) (Eukaryotes > Animals > Mammals > Artiodactyla)
Derived from the reference map by orthology, which does not show that the pathway is active here.
Class: Human Diseases > Endocrine and metabolic disease

[Interactions and regulation (reference wiring, genes placed by orthology)]
* ADIPOQ acts indirectly on SLC2A4.
* INS activates INSR.
* INSR activates IRS1 and IRS1 group (IRS1, IRS2, IRS4, 118881371 [IRS3]).
* INSR acts indirectly on MAPK3/MAPK1.
* IRS1 group activates PIK3CD group (PIK3CD, PIK3CA, PIK3CB, PIK3R1, PIK3R2, 118901944 [PIK3R1_2_3]).
* PIK3CD group acts indirectly on SLC2A4, MTOR and PRKCZ.
* PRKCZ inhibits IRS1 group by phosphorylation.
* MTOR inhibits IRS1 group by phosphorylation.
* IRS1 activates PIK3CD group.
* MAPK3/MAPK1 acts indirectly on IRS1 group.
* TNF acts indirectly on IKBKB, MAPK8/MAPK9/MAPK10 and MTOR.
* MAPK8/MAPK9/MAPK10 inhibits IRS1 group by phosphorylation.
* MAPK8/MAPK9/MAPK10 is linked to Fatty acid (relation type not given).
* IKBKB inhibits IRS1 group by phosphorylation.
* IKBKB is linked to Fatty acid (relation type not given).
* SOCS1 group (SOCS1, SOCS2, SOCS3, SOCS4) inhibits IRS1 group and INSR.
* PRKCE/PRKCD inhibits IRS1 group by phosphorylation.
* PRKCE/PRKCD is linked to D-Glucose (relation type not given).
* PDX1 induces expression of INS.
* ABCC8 is linked to ATP (relation type not given).
* ABCC8 acts indirectly on CACNA1A group (CACNA1A, CACNA1B, CACNA1C, CACNA1D, CACNA1E, CACNA1G).
* CACNA1A group is linked to INS via Calcium cation.
* KCNJ11 is linked to ATP and Potassium cation (relation type not given).
* KCNJ11 acts indirectly on CACNA1A group.
* MAFA induces expression of INS.
* SLC2A2 is linked to D-Glucose (relation type not given).
* HK1 group (HK1, HKDC1, HK3, HK2, GCK) is linked to D-Glucose (relation type not given).
* HK1 group acts indirectly on PKM/PKLR.
* PKM/PKLR is linked to Pyruvate (relation type not given).

[Genes]
* HK1 (118882499): hexokinase-1 isoform X1 [K00844; EC 2.7.1.1]
* HKDC1 (118883066): hexokinase HKDC1 isoform X1 [K00844; EC 2.7.1.1]
* HK3 (118893622): hexokinase [K00844; EC 2.7.1.1]
* HK2 (118906046): hexokinase-2 isoform X1 [K00844; EC 2.7.1.1]
* PKM (118888283): pyruvate kinase PKM isoform X1 [K00873; EC 2.7.1.40]
* PIK3CD (118892181): phosphatidylinositol 4,5-bisphosphate 3-kinase catalytic subunit delta isoform isoform X1 [K00922; EC 2.7.1.153]
* PIK3CA (118894592): LOW QUALITY PROTEIN: phosphatidylinositol 4,5-bisphosphate 3-kinase catalytic subunit alpha isoform [K00922; EC 2.7.1.153]
* PIK3CB (118894671): phosphatidylinositol 4,5-bisphosphate 3-kinase catalytic subunit beta isoform isoform X1 [K00922; EC 2.7.1.153]
* PIK3R1 (118891709): phosphatidylinositol 3-kinase regulatory subunit alpha isoform X1 [K02649]
* PIK3R2 (118892996): phosphatidylinositol 3-kinase regulatory subunit beta isoform X1 [K02649]
* 118901944: phosphatidylinositol 3-kinase regulatory subunit gamma [K02649]
* TNF (118903810): tumor necrosis factor [K03156]
* CACNA1A (118892680): voltage-dependent P/Q-type calcium channel subunit alpha-1A isoform X1 [K04344]
* MAPK3 (118880663): mitogen-activated protein kinase 3 isoform X1 [K04371; EC 2.7.11.24]
* MAPK1 (118906690): mitogen-activated protein kinase 1 [K04371; EC 2.7.11.24]
* MAPK8 (118883114): mitogen-activated protein kinase 8 isoform X1 [K04440; EC 2.7.11.24]
* MAPK9 (118893249): LOW QUALITY PROTEIN: mitogen-activated protein kinase 9 [K04440; EC 2.7.11.24]
* MAPK10 (118896118): mitogen-activated protein kinase 10 isoform X1 [K04440; EC 2.7.11.24]
* INS (118899337): insulin [K04526]
* INSR (118892062): insulin receptor isoform X1 [K04527; EC 2.7.10.1]
* SOCS1 (118881276): suppressor of cytokine signaling 1 [K04694]
* SOCS2 (118902022): suppressor of cytokine signaling 2 [K04695]
* SOCS3 (118887332): suppressor of cytokine signaling 3 [K04696]
* SOCS4 (118890695): suppressor of cytokine signaling 4 [K04697]
* CACNA1B (118897088): voltage-dependent N-type calcium channel subunit alpha-1B isoform X1 [K04849]
* CACNA1C (118901684): voltage-dependent L-type calcium channel subunit alpha-1C isoform X1 [K04850]
* CACNA1D (118903384): voltage-dependent L-type calcium channel subunit alpha-1D isoform X1 [K04851]
* CACNA1E (118885133): voltage-dependent calcium channel R type alpha-1E [K04852]
* CACNA1G (118886887): voltage-dependent calcium channel T type alpha-1G [K04854]
* KCNJ11 (118900177): potassium inwardly-rectifying channel subfamily J member 11 [K05004]
* ABCC8 (118900238): ATP-binding cassette subfamily C (CFTR/MRP) member 8 [K05032]
* PRKCD (118904172): protein kinase C delta type isoform X1 [K06068; EC 2.7.11.13]
* IRS2 (118883967): insulin receptor substrate 2 [K07187]
* SLC2A4 (118886981): solute carrier family 2, facilitated glucose transporter member 4 isoform X1 [K07191]
* MTOR (118889583): LOW QUALITY PROTEIN: serine/threonine-protein kinase mTOR [K07203; EC 2.7.11.1]
* IKBKB (118887797): inhibitor of nuclear factor kappa-B kinase subunit beta isoform X1 [K07209; EC 2.7.11.10]
* ADIPOQ (118894399): adiponectin [K07296]
* SLC2A2 (118894611): MFS transporter, SP family, solute carrier family 2 (facilitated glucose transporter), member 2 [K07593]
* PDX1 (118884316): insulin promoter factor 1 [K07594]
* MAFA (118883231): transcription factor MAFA [K07595]
* PKLR (118884027): LOW QUALITY PROTEIN: pyruvate kinase PKLR [K12406; EC 2.7.1.40]
* GCK (118901272): hexokinase-4 isoform X1 [K12407; EC 2.7.1.2]
* IRS1 (118897871): insulin receptor substrate 1 [K16172]
* 118881371: insulin receptor substrate 3 [K17445]
* IRS4 (118888242): insulin receptor substrate 4 [K17446]
* PRKCE (118905913): protein kinase C epsilon type isoform X1 [K18050; EC 2.7.11.13]
* PRKCZ (118901701): protein kinase C zeta type isoform X1 [K18952; EC 2.7.11.13]
